Purine metabolism - Fusobacterium polymorphum
KEGG pathway fpol00230
Organism: Fusobacterium polymorphum (Prokaryotes > Bacteria > Fusobacteriota > Fusobacterium)
Projected from a reference pathway through KEGG orthologs, so not all of it need apply to this organism.
Class: Metabolism > Nucleotide metabolism

[De novo purine biosynthesis, PRPP + glutamine => IMP (module M00048, partly present)]
1) 5-Phospho-alpha-D-ribose 1-diphosphate + L-Glutamine => 5-Phosphoribosylamine. 5-Phosphoribosylamine + Diphosphate + L-Glutamate <=> L-Glutamine + 5-Phospho-alpha-D-ribose 1-diphosphate + H2O (R01072, EC 2.4.2.14). Catalysed by amidophosphoribosyltransferase: purF (ERS445057_01244).
2) 5-Phosphoribosylamine => 5'-Phosphoribosylglycinamide. ATP + 5-Phosphoribosylamine + Glycine <=> ADP + Orthophosphate + 5'-Phosphoribosylglycinamide (R04144, EC 6.3.4.13). Catalysed by phosphoribosylamine---glycine ligase: purD (ERS445057_01249).
3) 5'-Phosphoribosylglycinamide => 5'-Phosphoribosyl-N-formylglycinamide. 10-Formyltetrahydrofolate + 5'-Phosphoribosylglycinamide <=> Tetrahydrofolate + 5'-Phosphoribosyl-N-formylglycinamide (R04325, EC 2.1.2.2). Catalysed by phosphoribosylglycinamide formyltransferase 1: purN (ERS445057_01246).
4) 5'-Phosphoribosyl-N-formylglycinamide => 2-(Formamido)-N1-(5'-phosphoribosyl)acetamidine. ATP + 5'-Phosphoribosyl-N-formylglycinamide + L-Glutamine + H2O <=> ADP + Orthophosphate + 2-(Formamido)-N1-(5'-phosphoribosyl)acetamidine + L-Glutamate (R04463, EC 6.3.5.3). Catalysed by phosphoribosylformylglycinamidine synthase: purL (ERS445057_01241).
5) 2-(Formamido)-N1-(5'-phosphoribosyl)acetamidine => Aminoimidazole ribotide. ATP + 2-(Formamido)-N1-(5'-phosphoribosyl)acetamidine <=> ADP + Orthophosphate + Aminoimidazole ribotide (R04208, EC 6.3.3.1). Catalysed by phosphoribosylformylglycinamidine cyclo-ligase: purM (ERS445057_01245).
6) Aminoimidazole ribotide => 5-Carboxyamino-1-(5-phospho-D-ribosyl)imidazole. Reaction R07404. No gene is listed for this step.
7) 5-Carboxyamino-1-(5-phospho-D-ribosyl)imidazole <=> 1-(5-Phospho-D-ribosyl)-5-amino-4-imidazolecarboxylate (R07405, EC 5.4.99.18). Catalysed by 5-(carboxyamino)imidazole ribonucleotide mutase: purE (ERS445057_01242).
8) 1-(5-Phospho-D-ribosyl)-5-amino-4-imidazolecarboxylate <=> 1-(5'-Phosphoribosyl)-5-amino-4-(N-succinocarboxamide)-imidazole. ATP + 1-(5-Phospho-D-ribosyl)-5-amino-4-imidazolecarboxylate + L-Aspartate <=> ADP + Orthophosphate + 1-(5'-Phosphoribosyl)-5-amino-4-(N-succinocarboxamide)-imidazole (R04591, EC 6.3.2.6). Catalysed by phosphoribosylaminoimidazole-succinocarboxamide synthase: purC (ERS445057_01243).
9) 1-(5'-Phosphoribosyl)-5-amino-4-(N-succinocarboxamide)-imidazole <=> 1-(5'-Phosphoribosyl)-5-amino-4-imidazolecarboxamide. 1-(5'-Phosphoribosyl)-5-amino-4-(N-succinocarboxamide)-imidazole <=> Fumarate + 1-(5'-Phosphoribosyl)-5-amino-4-imidazolecarboxamide (R04559, EC 4.3.2.2). Catalysed by adenylosuccinate lyase: purB (ERS445057_00830).
10) 1-(5'-Phosphoribosyl)-5-amino-4-imidazolecarboxamide => 1-(5'-Phosphoribosyl)-5-formamido-4-imidazolecarboxamide. 10-Formyltetrahydrofolate + 1-(5'-Phosphoribosyl)-5-amino-4-imidazolecarboxamide <=> Tetrahydrofolate + 1-(5'-Phosphoribosyl)-5-formamido-4-imidazolecarboxamide (R04560, EC 2.1.2.3). Catalysed by phosphoribosylaminoimidazolecarboxamide formyltransferase / IMP cyclohydrolase: purH (ERS445057_01248).
11) 1-(5'-Phosphoribosyl)-5-formamido-4-imidazolecarboxamide <=> IMP. IMP + H2O <=> 1-(5'-Phosphoribosyl)-5-formamido-4-imidazolecarboxamide (R01127, EC 3.5.4.10). Catalysed by phosphoribosylaminoimidazolecarboxamide formyltransferase / IMP cyclohydrolase: purH.

[Guanine ribonucleotide biosynthesis, IMP => GDP,GTP (module M00050, partly present)]
1) IMP => Xanthosine 5'-phosphate. IMP + NAD+ + H2O <=> Xanthosine 5'-phosphate + NADH + H+ (R01130, EC 1.1.1.205). Catalysed by IMP dehydrogenase: guaB (ERS445057_00960).
2) Xanthosine 5'-phosphate => GMP. ATP + Xanthosine 5'-phosphate + Ammonia <=> AMP + Diphosphate + GMP (R01230, EC 6.3.5.2). Catalysed by GMP synthase (glutamine-hydrolysing): guaA (ERS445057_02047). Alternatively: ATP + Xanthosine 5'-phosphate + L-Glutamine + H2O <=> AMP + Diphosphate + GMP + L-Glutamate (R01231, EC 6.3.5.2). Catalysed by GMP synthase (glutamine-hydrolysing): guaA.
3) GMP <=> GDP. ATP + GMP <=> ADP + GDP (R00332, EC 2.7.4.8). Catalysed by guanylate kinase: gmk (ERS445057_00089).
4) GDP <=> GTP. Reaction R00330. No gene is listed for this step.

[Adenine ribonucleotide biosynthesis, IMP => ADP,ATP (module M00049, partly present)]
1) IMP => N6-(1,2-Dicarboxyethyl)-AMP. GTP + IMP + L-Aspartate <=> GDP + Orthophosphate + N6-(1,2-Dicarboxyethyl)-AMP (R01135, EC 6.3.4.4). Catalysed by adenylosuccinate synthase: purA (ERS445057_00453).
2) N6-(1,2-Dicarboxyethyl)-AMP => AMP. N6-(1,2-Dicarboxyethyl)-AMP <=> Fumarate + AMP (R01083, EC 4.3.2.2). Catalysed by adenylosuccinate lyase: purB.
3) AMP <=> ADP. ATP + AMP <=> 2 ADP (R00127, EC 2.7.4.3). Catalysed by adenylate kinase: ERS445057_00890.
4) ADP <=> ATP. Reaction R00331. No gene is listed for this step.

[Further reactions]
Adenosine => Inosine. Adenosine + H2O <=> Inosine + Ammonia (R01560, EC 3.5.4.4). Catalysed by purine-nucleoside/S-methyl-5'-thioadenosine phosphorylase / adenosine deaminase: ERS445057_02156.
Inosine <=> Hypoxanthine. Inosine + Orthophosphate <=> Hypoxanthine + alpha-D-Ribose 1-phosphate (R01863, EC 2.4.2.1). Catalysed by purine-nucleoside phosphorylase: deoD (ERS445057_01908); purine-nucleoside/S-methyl-5'-thioadenosine phosphorylase / adenosine deaminase: ERS445057_02156.
Guanosine <=> Guanine. Guanosine + Orthophosphate <=> Guanine + alpha-D-Ribose 1-phosphate (R02147, EC 2.4.2.1). Catalysed by purine-nucleoside phosphorylase: deoD; purine-nucleoside/S-methyl-5'-thioadenosine phosphorylase / adenosine deaminase: ERS445057_02156.
D-Ribose 5-phosphate => 5-Phospho-alpha-D-ribose 1-diphosphate. ATP + D-Ribose 5-phosphate <=> AMP + 5-Phospho-alpha-D-ribose 1-diphosphate (R01049, EC 2.7.6.1). Catalysed by ribose-phosphate pyrophosphokinase: prs (ERS445057_00131).
1-(5'-Phosphoribosyl)-5-amino-4-imidazolecarboxamide <=> 5-Amino-4-imidazolecarboxyamide. 1-(5'-Phosphoribosyl)-5-amino-4-imidazolecarboxamide + Diphosphate <=> 5-Amino-4-imidazolecarboxyamide + 5-Phospho-alpha-D-ribose 1-diphosphate (R04378, EC 2.4.2.7). Catalysed by adenine phosphoribosyltransferase: purR (ERS445057_00053), apt (ERS445057_02099).
Hypoxanthine => IMP. IMP + Diphosphate <=> Hypoxanthine + 5-Phospho-alpha-D-ribose 1-diphosphate (R01132, EC 2.4.2.8). Catalysed by hypoxanthine phosphoribosyltransferase: hpt (ERS445057_00732).
Adenine <=> Deoxyadenosine. Deoxyadenosine + Orthophosphate <=> Adenine + 2-Deoxy-D-ribose 1-phosphate (R02557, EC 2.4.2.1). Catalysed by purine-nucleoside phosphorylase: deoD.
dAMP <=> dADP. ATP + dAMP <=> ADP + dADP (R01547, EC 2.7.4.3). Catalysed by adenylate kinase: ERS445057_00890.
Deoxyinosine <=> Hypoxanthine. Deoxyinosine + Orthophosphate <=> Hypoxanthine + 2-Deoxy-D-ribose 1-phosphate (R02748, EC 2.4.2.1). Catalysed by purine-nucleoside phosphorylase: deoD.
AMP <=> Adenine. AMP + Diphosphate <=> Adenine + 5-Phospho-alpha-D-ribose 1-diphosphate (R00190, EC 2.4.2.7). Catalysed by adenine phosphoribosyltransferase: purR, apt.
Adenosine <=> Adenine. Adenosine + Orthophosphate <=> Adenine + alpha-D-Ribose 1-phosphate (R01561, EC 2.4.2.1). Catalysed by purine-nucleoside phosphorylase: deoD; purine-nucleoside/S-methyl-5'-thioadenosine phosphorylase / adenosine deaminase: ERS445057_02156.
Xanthine => Xanthosine 5'-phosphate. Xanthosine 5'-phosphate + Diphosphate <=> Xanthine + 5-Phospho-alpha-D-ribose 1-diphosphate (R02142, EC 2.4.2.8). Catalysed by hypoxanthine phosphoribosyltransferase: hpt.
Xanthosine <=> Xanthine. Xanthosine + Orthophosphate <=> Xanthine + alpha-D-Ribose 1-phosphate (R02297, EC 2.4.2.1). Catalysed by purine-nucleoside phosphorylase: deoD.
ADP => dADP. dADP + Thioredoxin disulfide + H2O <=> Thioredoxin + ADP (R02017, EC 1.17.4.1). Catalysed by ribonucleoside-diphosphate reductase alpha chain: nrdA (ERS445057_00192); ribonucleoside-diphosphate reductase beta chain: nrdB (ERS445057_00193).
ATP => dATP. ATP + Formate <=> dATP + CO2 + H2O (R11634, EC 1.1.98.6). Catalysed by ribonucleoside-triphosphate reductase (formate): nrdD (ERS445057_00752).
Guanine => GMP. GMP + Diphosphate <=> Guanine + 5-Phospho-alpha-D-ribose 1-diphosphate (R01229, EC 2.4.2.8). Catalysed by hypoxanthine phosphoribosyltransferase: hpt.
GDP => dGDP. dGDP + Thioredoxin disulfide + H2O <=> GDP + Thioredoxin (R02019, EC 1.17.4.1). Catalysed by ribonucleoside-diphosphate reductase alpha chain: nrdA; ribonucleoside-diphosphate reductase beta chain: nrdB.
dGMP <=> dGDP. ATP + dGMP <=> ADP + dGDP (R02090, EC 2.7.4.8). Catalysed by guanylate kinase: gmk.
N6-Succino-2-amino-2'-deoxyadenylate => dZMP. N6-Succino-2-amino-2'-deoxyadenylate <=> dZMP + Fumarate (R12851, EC 4.3.2.2). Catalysed by adenylosuccinate lyase: purB.
dZMP => dZDP. dZMP + ATP <=> dZDP + ADP (R12852, EC 2.7.4.8). Catalysed by guanylate kinase: gmk.
Deoxyguanosine <=> Guanine. Deoxyguanosine + Orthophosphate <=> Guanine + 2-Deoxy-D-ribose 1-phosphate (R01969, EC 2.4.2.1). Catalysed by purine-nucleoside phosphorylase: deoD.
GTP => Guanosine 3'-diphosphate 5'-triphosphate. ATP + GTP <=> AMP + Guanosine 3'-diphosphate 5'-triphosphate (R00429, EC 2.7.6.5). Catalysed by GTP diphosphokinase / guanosine-3',5'-bis(diphosphate) 3'-diphosphatase: relA (ERS445057_02098); GTP pyrophosphokinase: ERS445057_01303.
Guanosine 3'-diphosphate 5'-triphosphate <=> Guanosine 3',5'-bis(diphosphate). Guanosine 3'-diphosphate 5'-triphosphate + H2O <=> Guanosine 3',5'-bis(diphosphate) + Orthophosphate (R03409, EC 3.6.1.11, 3.6.1.40). Catalysed by exopolyphosphatase / guanosine-5'-triphosphate,3'-diphosphate pyrophosphatase: aroB (ERS445057_01359).
Guanosine 3',5'-bis(diphosphate) <=> GDP. Guanosine 3',5'-bis(diphosphate) + H2O <=> GDP + Diphosphate (R00336, EC 3.1.7.2). Catalysed by GTP diphosphokinase / guanosine-3',5'-bis(diphosphate) 3'-diphosphatase: relA.
GTP => dGTP. GTP + Formate <=> dGTP + CO2 + H2O (R11633, EC 1.1.98.6). Catalysed by ribonucleoside-triphosphate reductase (formate): nrdD.
ADP-ribose => D-Ribose 5-phosphate. ADP-ribose + H2O <=> AMP + D-Ribose 5-phosphate (R01054, EC 3.6.1.13, 3.6.1.-). Catalysed by ADP-ribose diphosphatase: nudF_1 (ERS445057_01355).
alpha-D-Ribose 1-phosphate <=> D-Ribose 5-phosphate (R01057, EC 5.4.2.2). Catalysed by phosphoglucomutase: pgcA (ERS445057_01690).
2',3'-Cyclic AMP => 3'-AMP. 2',3'-Cyclic AMP + H2O <=> 3'-AMP (R03537, EC 3.1.4.16). Catalysed by 2',3'-cyclic-nucleotide 2'-phosphodiesterase: ERS445057_00449.
2',3'-Cyclic GMP => Guanosine 3'-phosphate. 2',3'-Cyclic GMP + H2O <=> Guanosine 3'-phosphate (R05135, EC 3.1.4.16). Catalysed by 2',3'-cyclic-nucleotide 2'-phosphodiesterase: ERS445057_00449.

[Compounds on the reference map, across all species]
ATP; ADP; CO2; Ammonia; AMP; GDP; Glycine; DNA; GTP; RNA; Glyoxylate; 3'-Phosphoadenylyl sulfate; Adenosine 3',5'-bisphosphate; Sulfate; L-Glutamine; ITP; Urea; IDP; D-Ribose 5-phosphate; 5-Phospho-alpha-D-ribose 1-diphosphate; IMP; dATP; GMP; Adenine; Carbamoyl phosphate; dADP; Oxalate; Adenosine; Adenylyl sulfate; Guanine; Hypoxanthine; dGTP; HCO3-; Inosine; ADP-ribose; Deoxyguanosine; dAMP; dGDP; dGMP; Urate; Xanthine; Guanosine; Allantoate; Deoxyadenosine; 3',5'-Cyclic AMP; (S)-Ureidoglycolate; alpha-D-Ribose 1-phosphate; Xanthosine 5'-phosphate; XTP; Oxalureate; 3',5'-Cyclic GMP; Guanosine 3',5'-bis(diphosphate); P1,P4-Bis(5'-adenosyl)tetraphosphate; P1,P4-Bis(5'-guanosyl) tetraphosphate; dIDP; dITP; 3'-AMP; Oxamate; Xanthosine; (S)-Ureidoglycine; (R)(-)-Allantoin; (S)-Allantoin; 2',3'-Cyclic AMP; N-Formiminoglycine; 5-Phosphoribosylamine; Aminoimidazole ribotide; Adenosine tetraphosphate; Inosine 5'-tetraphosphate; N6-(1,2-Dicarboxyethyl)-AMP; 5'-Phosphoribosylglycinamide; 5-Amino-4-imidazolecarboxyamide; 5'-Phosphoribosyl-N-formylglycinamide; P1,P4-Bis(5'-xanthosyl) tetraphosphate; Guanosine 3'-diphosphate 5'-triphosphate; 2-(Formamido)-N1-(5'-phosphoribosyl)acetamidine; 1-(5'-Phosphoribosyl)-5-amino-4-imidazolecarboxamide; 1-(5'-Phosphoribosyl)-5-formamido-4-imidazolecarboxamide; 1-(5-Phospho-D-ribosyl)-5-amino-4-imidazolecarboxylate; 1-(5'-Phosphoribosyl)-5-amino-4-(N-succinocarboxamide)-imidazole; 5-Aminoimidazole; Deoxyinosine; Urate-3-ribonucleoside; 5-Ureido-4-imidazole carboxylate; 5-Amino-4-imidazole carboxylate; Acetyl adenylate; Guanosine 3'-phosphate; 2',3'-Cyclic GMP; Imidazolone; 2'-Deoxyinosine 5'-phosphate; P1,P3-Bis(5'-adenosyl) triphosphate; 5'-Benzoylphosphoadenosine; 5'-Butyrylphosphoinosine; 5-Hydroxyisourate; 5-Hydroxy-2-oxo-4-ureido-2,5-dihydro-1H-imidazole-5-carboxylate; 5-Carboxyamino-1-(5-phospho-D-ribosyl)imidazole; N6-Succino-2-amino-2'-deoxyadenylate; dZMP; dZDP; dZTP; 8-Hydroxyadenine; 2,8-Dihydroxyadenine

[Modules complete in this genome]
PRPP biosynthesis, ribose-5P => PRPP (M00005)

[Related pathways]
Pentose phosphate pathway; Arginine biosynthesis; Alanine, aspartate and glutamate metabolism; Glycine, serine and threonine metabolism; Histidine metabolism; Glyoxylate and dicarboxylate metabolism; Thiamine metabolism; Riboflavin metabolism; Folate biosynthesis
